acetyl-CoA biosynthesis III (from citrate)

Organism: Oryza rufipogon
Source: OrufipogonCyc enzyme list, placed on PMN pathways by enzyme name (computationally predicted pathway/genome database)

Identifier: PWY-5172
Pathway class: Acetyl-CoA Biosynthesis
Part of: superpathway of acetyl-CoA biosynthesis
Evidence in the reference record: computational

Summary (from the reference record of this pathway):
Acetyl-CoA is a central metabolite that plays important roles in many aspects of metabolism. In plants, like in animals, mitochondrial acetyl-CoA feeds into the TCA cycle for the generation of energy and reducing power. In the plastid, acetyl-CoA serves as a substrate for de novo fatty acid biosynthesis. In the plant cell cytosol, acetyl-CoA, its derivative malonyl-CoA to be precise, is a precursor for the synthesis of very long chain fatty acids and many secondary metabolites including flavonoids and terpenoids. The distinct pools of acetyl-CoA are generated via different biosynthetic routes in plants. The mitochondrial and plastid acetyl-CoA pools are derived from pyruvate by pyruvate dehydrogenase complex (see pathway pyruvate decarboxylation to acetyl CoA), whereas, the cytosolic pool is derived from citrate and ATP, catalyzed by ATP-citrate lyase. Besides plants, the pathway for acetyl-CoA biosynthesis from cirate, illustrated here, also occurs in vertebrates. In vertebrates, de novo fatty acid biosynthesis and cholesterol genesis are cytosolic processes. The acetyl-CoA synthesized from citrate in the cytosol feeds into these processes.

Reactions in order:
1. citrate + coenzyme A + ATP => oxaloacetate + acetyl-CoA + phosphate + ADP (EC 2.3.3.8; ATP-CITRATE-PRO-S--LYASE-RXN)
   enzyme: ATP-citrate synthase, encoded by ORUFI11G24930, ORUFI01G13570, ORUFI12G17850

Genes (3): ORUFI11G24930, ORUFI01G13570, ORUFI12G17850
